Organism: Zea mays CML69
Source: MaizeGDB_E2P2_CML69 E2P2 pathway table (computationally predicted pathway/genome database)

Steps:
1. D-ribulose 5-phosphate => aldehydo-D-arabinose 5-phosphate (EC 5.3.1.13)
   enzyme: arabinose-5-phosphate isomerase, encoded by Zm00020ab210750, Zm00020ab235340
2. aldehydo-D-arabinose 5-phosphate <=> D-arabinofuranose 5-phosphate (spontaneous)
3. D-arabinofuranose 5-phosphate + H2O + phosphoenolpyruvate => 3-deoxy-D-manno-octulosonate 8-phosphate + phosphate (EC 2.5.1.55)
   enzyme: 3-deoxy-8-phosphooctulonate synthase, encoded by Zm00020ab139760
4. 3-deoxy-D-manno-octulosonate 8-phosphate + H2O => 3-deoxy-α-D-manno-2-octulosonate + phosphate (EC 3.1.3.45)
   no enzyme is linked to this step in the database
5. 3-deoxy-α-D-manno-2-octulosonate + CTP => CMP-3-deoxy-β-D-manno-octulosonate + diphosphate (EC 2.7.7.38)
   enzyme: 3-deoxy-manno-octulosonate cytidylyltransferase, encoded by Zm00020ab348250

Genes (4): Zm00020ab210750, Zm00020ab235340, Zm00020ab139760, Zm00020ab348250

The pathway described above is: CMP-3-deoxy-D-manno-octulosonate biosynthesis

Identifier: PWY-1269
Synonyms: CMP-Kdo biosynthesis I
Pathway class: CMP-3-deoxy-D-manno-octulosonate Biosynthesis
Linked pathways: CMP-3-deoxy-β-D-manno-octulosonate -> Kdo transfer to lipid IVA I
Evidence in the reference record: experimental

Summary (from the reference record of this pathway):
This pathway is almost identical to CMP-KDO biosynthesis II (from D-arabinose 5-phosphate), were it not for the first step (D-arabinose 5-phosphate ← D-ribulose 5-phosphate) which has not been shown to exist in plants yet. The existence of a potential arabinose 5-phosphate isomerase has however been postulated, and a gene sharing sequence homology with the E. coli gene (kdsD) encoding this enzyme has been brought forward [PMID 15070398].
